DNA replication in Oenanthe oenanthe

Class: Genetic information processing. Proteins placed by automatic annotation (unreviewed entries).

Member: ribonucleoside-diphosphate reductase (EC 1.17.4.1). Genes: Rrm1_1 (OENOEN_R14352, A0A7L1EQG8)
  a 2'-deoxyribonucleoside 5'-diphosphate + [thioredoxin]-disulfide + H2O = a ribonucleoside 5'-diphosphate + [thioredoxin]-dithiol [RHEA:23252]
